Organism: Flavobacterium frigoris. Proteins placed by automatic annotation (unreviewed entries).

Sub-pathway: adenosylcobalamin from cob(II)yrinate a,c-diamide
Step 2 of 7: corrinoid adenosyltransferase (EC 2.5.1.17). Genes: SAMN05444355_11058 (A0A1H9NCU5)
  2 cob(II)alamin + reduced [electron-transfer flavoprotein] + 2 ATP = 2 adenosylcob(III)alamin + 2 triphosphate + oxidized [electron-transfer flavoprotein] + 3 H(+) [RHEA:28671]
  2 cob(II)yrinate a,c diamide + reduced [electron-transfer flavoprotein] + 2 ATP = 2 adenosylcob(III)yrinate a,c-diamide + 2 triphosphate + oxidized [electron-transfer flavoprotein] + 3 H(+) [RHEA:11528]

Pathway: adenosylcobalamin biosynthesis (cofactor biosynthesis) in Flavobacterium frigoris.
